Corynebacterium-Pseudopelargi (paromita98/RECONSTRUCTION-OF-GENOME-SCALE-METABOLIC-MODEL): glycine betaine degradation I
Organism: Corynebacterium pseudopelargi
5 reactions and 1 gene.

reaction | equation | compartment | EC | gene rule | PMID
L-serine ammonia-lyase | L-Serine -> Pyruvate + NH3 | cytosol | 4.3.1.19, 4.2.1.16 | - | -
L-Serine hydro-lyase (deaminating) | L-Serine <-> H2O + Dehydroalanine | cytosol | 4.3.1.17, 4.2.1.13 | - | -
2-Aminoacrylate aminohydrolase | H2O + Dehydroalanine -> Pyruvate + NH3 | cytosol | 4.3.1.17, 4.2.1.13 | - | -
5,10-Methylenetetrahydrofolate:glycine hydroxymethyltransferase | H2O + Glycine + 5-10-Methylenetetrahydrofolate <-> L-Serine + Tetrahydrofolate | cytosol | 2.1.2.1 | NZ_CP033898_1_1576504_1575263 | -
5,10-methylenetetrahydromethanopterin:glycine hydroxymethyltransferase | L-Serine + H4MPT -> H2O + Glycine + 5,10-Methylenetetrahydromethanopterin | cytosol | 2.1.2.1 | NZ_CP033898_1_1576504_1575263 | -